Protein modification > lipidation > glycophosphatidylinositol (GPI) anchor addition > GPI pre-assembly > mannosyltransferase-I complex > stabilizing component PIG-X
Vanilla planifolia, MapMan bin assignment (PLAZA 5.0)

Identifier: 18.3.4.1.3.2
Parent bin: Protein modification > lipidation > glycophosphatidylinositol (GPI) anchor addition > GPI pre-assembly > mannosyltransferase-I complex

Genes assigned to this bin (2):
- HPP92_014897
- HPP92_014902
